Two-component system - Caulobacter flavus
KEGG pathway cfh02020
Organism: Caulobacter flavus (Prokaryotes > Bacteria > Alphaproteobacteria > Caulobacter)
The steps and any description are KEGG's general ones. This genome's genes are matched to them by orthology.
Class: Environmental Information Processing > Signal transduction

[Interactions and regulation (reference wiring, genes placed by orthology)]
* Orthophosphate is linked to C1707_04325 [phoR]/C1707_05590 [phoR] (relation type not given).
* C1707_04325 [phoR]/C1707_05590 [phoR] activates phoB/C1707_17350 [phoB] by phosphorylation.
* phoB/C1707_17350 [phoB] induces expression of C1707_22115 [ALP]/C1707_22285 [ALP].
* Potassium cation is linked to C1707_02545 [envZ] (relation type not given).
* C1707_02545 [envZ] activates C1707_02550 [ompR] by phosphorylation.
* Copper is linked to C1707_11670 [cusS] (relation type not given).
* C1707_11670 [cusS] activates C1707_11675 [cusR] by phosphorylation.
* C1707_11675 [cusR] induces expression of C1707_19165 [cusC], C1707_01655 [cusF], C1707_19170 [cusB] and C1707_19175 [cusA].
* Potassium cation activates C1707_25445 [kdpD].
* C1707_25445 [kdpD] activates C1707_25440 [kdpE] by phosphorylation.
* C1707_25440 [kdpE] induces expression of C1707_25465 [kdpA], kdpB and C1707_25450 [kdpC].
* C1707_05830 [glnD] activates C1707_20075 [glnB].
* C1707_20075 [glnB] activates C1707_18465 [glnL].
* C1707_18465 [glnL] activates C1707_18460 [glnG] by phosphorylation.
* C1707_18460 [glnG] induces expression of glnA/C1707_11935 [glnA]/C1707_11975 [glnA].
* Nitrogen is linked to C1707_18465 [glnL] and C1707_18455 [ntrY] (relation type not given).
* Succinate/(S)-Malate/L-Aspartate is linked to C1707_16050 [dctB] (relation type not given).
* C1707_16050 [dctB] activates C1707_16045 [dctD] by phosphorylation.
* C1707_16045 [dctD] induces expression of C1707_16055 [dctA]/C1707_24200 [dctA].
* C1707_04995 [chvG] activates C1707_05000 [chvI] by phosphorylation.
* The complex of C1707_06945 [cheA]/C1707_12355 [cheA] + C1707_04045 [mcp] group (C1707_04045 [mcp], C1707_04095 [mcp], C1707_05640 [mcp], C1707_06960 [mcp], C1707_06970 [mcp], C1707_07535 [mcp], C1707_09270 [mcp], C1707_09365 [mcp], C1707_17225 [mcp], C1707_18395 [mcp], C1707_20625 [mcp], C1707_24110 [mcp], C1707_24240 [mcp], C1707_24425 [mcp], C1707_24440 [mcp]) + C1707_00780 [cheW] group (C1707_00780 [cheW], C1707_06940 [cheW], C1707_08785 [cheW], C1707_12365 [cheW], C1707_12375 [cheW]) activates C1707_06310 [cheY] group (C1707_06310 [cheY], C1707_06925 [cheY], C1707_06950 [cheY], C1707_22345 [cheY], C1707_22705 [cheY]) and C1707_06930 [cheB]/C1707_12350 [cheB] by phosphorylation.
* C1707_06930 [cheB]/C1707_12350 [cheB] inhibits C1707_04045 [mcp] group by demethylation.
* C1707_06315 [cheR]/C1707_06935 [cheR]/C1707_12370 [cheR] activates C1707_04045 [mcp] group by methylation.
* C1707_00040 [divJ] activates C1707_23570 [pleD] and C1707_23575 [divK] by phosphorylation.
* C1707_23575 [divK] activates C1707_12900 [pleC].
* C1707_23575 [divK] indirectly inhibits C1707_12765 [cckA].
* C1707_12765 [cckA] activates C1707_06305 [chpT] by phosphorylation.
* C1707_06305 [chpT] inhibits C1707_03395 [cpdR] by phosphorylation.
* C1707_06305 [chpT] activates C1707_00805 [ctrA] by phosphorylation.
* C1707_12900 [pleC] activates C1707_23570 [pleD] by phosphorylation.
* C1707_23570 [pleD] is linked to 3',5'-Cyclic diGMP (relation type not given).
* Oxygen is linked to C1707_10825 [fixL]/C1707_15710 [fixL] (relation type not given).
* C1707_10825 [fixL]/C1707_15710 [fixL] activates fixJ/C1707_11215 [fixJ] by phosphorylation.
* fixJ/C1707_11215 [fixJ] induces expression of C1707_00120 [fixK].
* C1707_05105 [regB]/C1707_18045 [regB] activates C1707_05100 [regA]/C1707_18040 [regA] by phosphorylation.
* C1707_05100 [regA]/C1707_18040 [regA] induces expression of C1707_03020 [CYC]/C1707_14280 [CYC], petA, C1707_10545 [CYTB], C1707_10550 [CYC1], C1707_10840 [cydA], cydB and C1707_10850 [cydX].

[Genes]
* C1707_04325: ATPase [K07636; EC 2.7.13.3]
* C1707_05590: hypothetical protein [K07636; EC 2.7.13.3]
* phoB (C1707_04300): phosphate regulon transcriptional regulatory protein PhoB [K07657]
* C1707_17350: hypothetical protein [K07657]
* C1707_22115: alkaline phosphatase [K01077; EC 3.1.3.1]
* C1707_22285: alkaline phosphatase [K01077; EC 3.1.3.1]
* C1707_04620: alkaline phosphatase [K01113; EC 3.1.3.1]
* C1707_11315: alkaline phosphatase [K01113; EC 3.1.3.1]
* C1707_17970: alkaline phosphatase [K01113; EC 3.1.3.1]
* C1707_23995: phosphodiesterase [K01113; EC 3.1.3.1]
* C1707_06870: phosphate ABC transporter substrate-binding protein [K02040]
* C1707_20600: phosphate ABC transporter substrate-binding protein [K02040]
* C1707_05240: acid phosphatase [K09474; EC 3.1.3.2]
* C1707_06830: phosphatase PAP2 family protein [K09474; EC 3.1.3.2]
* C1707_02545: two-component sensor histidine kinase [K07638; EC 2.7.13.3]
* C1707_02550: DNA-binding response regulator [K07659]
* C1707_09220: serine protease [K04771; EC 3.4.21.107]
* C1707_09675: serine protease [K04771; EC 3.4.21.107]
* C1707_22765: sensor histidine kinase [K07641; EC 2.7.13.3]
* C1707_25205: efflux transporter periplasmic adaptor subunit [K07799]
* C1707_25210: multidrug transporter subunit MdtC [K07788]
* C1707_25215: nodulation protein [K07789]
* C1707_11670: two-component sensor histidine kinase [K07644; EC 2.7.13.3]
* C1707_11675: DNA-binding response regulator [K07665]
* C1707_19165: transporter [K07796]
* C1707_01655: copper-binding protein [K07810]
* C1707_19170: efflux RND transporter periplasmic adaptor subunit [K07798]
* C1707_19175: CusA/CzcA family heavy metal efflux RND transporter [K07787]
* C1707_00155: flagellin [K02406]
* C1707_13405: flagellin [K02406]
* C1707_13940: flagellin [K02406]
* C1707_20245: flagellin [K02406]
* C1707_20255: flagellin [K02406]
* C1707_20260: flagellin [K02406]
* motA (C1707_03345): flagellar motor stator protein MotA [K02556]
* C1707_25445: sensor histidine kinase KdpD [K07646; EC 2.7.13.3]
* C1707_25440: DNA-binding response regulator [K07667]
* C1707_25465: potassium-transporting ATPase subunit KdpA [K01546]
* kdpB (C1707_25460): K(+)-transporting ATPase subunit B [K01547; EC 7.2.2.6]
* C1707_25450: potassium-transporting ATPase subunit C [K01548]
* C1707_22290: heme A synthase [K02259; EC 1.17.99.9]
* C1707_05870: chromosomal replication initiator protein DnaA [K02313]
* C1707_04995: histidine kinase [K14980; EC 2.7.13.3]
* C1707_05000: DNA-binding response regulator [K14981]
* C1707_18360: peptidase M15 [K08641; EC 3.4.13.22]
* C1707_11025: peptidase M15 [K07260; EC 3.4.17.14]
* C1707_05600: CoA ester lyase [K01644; EC 4.1.3.34]
* C1707_11350: serine hydrolase [K01467; EC 3.5.2.6]
* C1707_20775: spore coat protein u [K27078]
* C1707_20790: spore coat protein U [K27078]
* C1707_16555: molecular chaperone [K07346]
* C1707_20785: pilus assembly protein [K07346]
* C1707_16560: fimbrial biogenesis outer membrane usher protein [K07347]
* C1707_20780: hypothetical protein [K07347]
* C1707_07825: Flp family type IVb pilin [K02651]
* C1707_07830: Flp family type IVb pilin [K02651]
* C1707_16640: Flp family type IVb pilin [K02651]
* cpaB (C1707_07840): Flp pilus assembly protein CpaB [K02279]
* cpaB (C1707_16635): Flp pilus assembly protein CpaB [K02279]
* C1707_07845: pilus assembly protein CpaC [K02280]
* C1707_16630: pilus assembly protein CpaC [K02280]
* C1707_07855: pilus assembly protein CpaE [K02282]
* C1707_16605: hypothetical protein [K02282]
* C1707_07860: protein kinase [K02283; EC 7.4.2.8]
* C1707_16600: type II secretion system protein E [K02283; EC 7.4.2.8]
* C1707_07865: secretion protein F [K12510]
* C1707_16595: secretion system protein [K12510]
* C1707_07870: type II secretion system protein [K12511]
* C1707_16590: secretion system protein [K12511]
* C1707_25625: hypothetical protein [K27080]
* C1707_05830: [protein-PII] uridylyltransferase [K00990; EC 2.7.7.59]
* C1707_20075: transcriptional regulator [K04751]
* C1707_18465: ATPase [K07708; EC 2.7.13.3]
* C1707_18460: nitrogen regulation protein NR(I) [K07712]
* C1707_11935: glutamine synthetase [K01915; EC 6.3.1.2]
* C1707_11975: glutamine synthetase [K01915; EC 6.3.1.2]
* glnA (C1707_20080): type I glutamate--ammonia ligase [K01915; EC 6.3.1.2]
* C1707_18455: PAS domain-containing sensor histidine kinase [K13598; EC 2.7.13.3]
* C1707_00260: acetyl-CoA C-acyltransferase [K00626; EC 2.3.1.9]
* C1707_07245: acetyl-CoA C-acyltransferase [K00626; EC 2.3.1.9]
* C1707_07265: acetyl-CoA C-acyltransferase [K00626; EC 2.3.1.9]
* C1707_08615: acetyl-CoA acetyltransferase [K00626; EC 2.3.1.9]
* C1707_11050: acetyl-CoA acetyltransferase [K00626; EC 2.3.1.9]
* C1707_16850: acetyl-CoA acetyltransferase [K00626; EC 2.3.1.9]
* C1707_18115: acetyl-CoA C-acyltransferase [K00626; EC 2.3.1.9]
* C1707_20070: acetyl-CoA acetyltransferase [K00626; EC 2.3.1.9]
* C1707_16050: sensor histidine kinase [K10125; EC 2.7.13.3]
* C1707_16045: Fis family transcriptional regulator [K10126]
* C1707_16055: C4-dicarboxylate transporter DctA [K11103]
* C1707_24200: C4-dicarboxylate transporter DctA [K11103]
* rpoN (C1707_06720): RNA polymerase sigma-54 factor [K03092]
* C1707_06315: chemotaxis protein CheR [K00575; EC 2.1.1.80]
* C1707_06935: chemotaxis protein [K00575; EC 2.1.1.80]
* C1707_12370: protein-glutamate methyltransferase [K00575; EC 2.1.1.80]
* C1707_04045: chemotaxis protein [K03406]
* C1707_04095: chemotaxis protein [K03406]
* C1707_05640: chemotaxis protein [K03406]
* C1707_06960: methyl-accepting chemotaxis protein [K03406]
* C1707_06970: globin-coupled sensor protein [K03406]
* C1707_07535: methyl-accepting chemotaxis protein [K03406]
* C1707_09270: chemotaxis protein [K03406]
* C1707_09365: chemotaxis protein [K03406]
* C1707_17225: chemotaxis protein [K03406]
* C1707_18395: chemotaxis protein [K03406]
* C1707_20625: methyl-accepting chemotaxis protein [K03406]
* C1707_24110: globin-coupled sensor protein [K03406]
* C1707_24240: chemotaxis protein [K03406]
* C1707_24425: chemotaxis protein [K03406]
* C1707_24440: methyl-accepting chemotaxis protein [K03406]
* C1707_00780: chemotaxis protein CheW [K03408]
* C1707_06940: chemotaxis protein CheW [K03408]
* C1707_08785: chemotaxis protein CheW [K03408]
* C1707_12365: hypothetical protein [K03408]
* C1707_12375: chemotaxis protein CheW [K03408]
* C1707_06945: chemotaxis protein CheA [K03407; EC 2.7.13.3]
* C1707_12355: hybrid sensor histidine kinase/response regulator [K03407; EC 2.7.13.3]
* C1707_06310: two-component system response regulator [K03413]
* C1707_06925: hypothetical protein [K03413]
* C1707_06950: response regulator [K03413]
* C1707_22345: two-component system response regulator [K03413]
* C1707_22705: two-component system response regulator [K03413]
* C1707_06930: chemotaxis response regulator protein-glutamate methylesterase [K03412; EC 3.1.1.61, 3.5.1.44]
* C1707_12350: chemotaxis response regulator protein-glutamate methylesterase [K03412; EC 3.1.1.61, 3.5.1.44]
* C1707_03315: hypothetical protein [K11354; EC 2.7.13.3]
* C1707_12900: ATPase [K07716; EC 2.7.13.3]
* C1707_23570: PleD family two-component system response regulator [K02488; EC 2.7.7.65]
* C1707_00040: two-component sensor histidine kinase [K11357; EC 2.7.13.3]
* C1707_23575: two-component system response regulator [K11443]
* C1707_12765: hybrid sensor histidine kinase/response regulator [K13587; EC 2.7.13.3]
* C1707_06305: histidine phosphotransferase [K13588]
* C1707_00805: DNA-binding response regulator [K13584]
* C1707_03395: response regulator [K13589]
* C1707_10825: PAS domain-containing sensor histidine kinase [K14986; EC 2.7.13.3]
* C1707_15710: hypothetical protein [K14986; EC 2.7.13.3]
* fixJ (C1707_10820): DNA-binding response regulator [K14987]
* C1707_11215: two-component system response regulator [K14987]
* fixJ (C1707_15715): DNA-binding response regulator [K14987]
* C1707_00120: transcriptional regulator [K15861]
* C1707_12155: sigma-54-dependent Fis family transcriptional regulator [K10943]
* C1707_22520: transcriptional regulator [K10914]
* C1707_04400: glutaminase [K01425; EC 3.5.1.2]
* C1707_05105: sensor histidine kinase [K15011; EC 2.7.13.3]
* C1707_18045: histidine kinase [K15011; EC 2.7.13.3]
* C1707_05100: two-component system response regulator [K15012]
* C1707_18040: two-component system response regulator [K15012]
* petA (C1707_10540): ubiquinol-cytochrome c reductase iron-sulfur subunit [K00411; EC 7.1.1.8]
* C1707_10545: cytochrome b [K00412]
* C1707_10550: cytochrome c1 [K00413]
* C1707_03020: cytochrome c family protein [K08738]
* C1707_14280: cytochrome c family protein [K08738]
* C1707_10840: cytochrome d terminal oxidase subunit 1 [K00425; EC 7.1.1.7]
* cydB (C1707_10845): cytochrome d ubiquinol oxidase subunit II [K00426; EC 7.1.1.7]
* C1707_10850: cytochrome bd-I oxidase subunit CydX [K00424; EC 7.1.1.7]
* C1707_08050: hypothetical protein [K12340]
* C1707_17600: hypothetical protein [K12340]
* C1707_18940: polysaccharide export protein [K01991]
* C1707_02220: phosphotyrosine protein phosphatase [K25307; EC 3.1.3.48]
* C1707_16480: pectin esterase [K01051; EC 3.1.1.11]
* C1707_18305: pectin esterase [K01051; EC 3.1.1.11]
* C1707_08840: hypothetical protein [K01179; EC 3.2.1.4]
* C1707_25145: glycosyl hydrolase [K01179; EC 3.2.1.4]
* C1707_25245: hypothetical protein [K01179; EC 3.2.1.4]
* C1707_00965: hypothetical protein [K07165]
* C1707_08250: iron dicitrate transport regulator FecR [K07165]
* C1707_11305: anti-sigma factor [K07165]
* C1707_13895: iron dicitrate transport regulator FecR [K07165]
* C1707_14630: iron dicitrate transport regulator FecR [K07165]
* C1707_14840: iron dicitrate transport regulator FecR [K07165]
* C1707_15880: hypothetical protein [K07165]
* C1707_16470: iron dicitrate transport regulator FecR [K07165]
* C1707_17950: iron dicitrate transport regulator FecR [K07165]
* C1707_17980: iron dicitrate transport regulator FecR [K07165]
* C1707_18825: iron dicitrate transport regulator FecR [K07165]
* C1707_19495: iron dicitrate transport regulator FecR [K07165]
* C1707_21420: iron dicitrate transport regulator FecR [K07165]
* C1707_21855: hypothetical protein [K07165]
* C1707_21930: hypothetical protein [K07165]
* C1707_22060: hypothetical protein [K07165]
* C1707_22140: hypothetical protein [K07165]
* C1707_22535: iron dicitrate transport regulator FecR [K07165]
* C1707_03515: hybrid sensor histidine kinase/response regulator [K20974; EC 2.7.13.3]
* C1707_04440: hybrid sensor histidine kinase/response regulator [K20974; EC 2.7.13.3]
* C1707_15310: hybrid sensor histidine kinase/response regulator [K20974; EC 2.7.13.3]
* C1707_17445: hybrid sensor histidine kinase/response regulator [K20974; EC 2.7.13.3]
* C1707_24145: hybrid sensor histidine kinase/response regulator [K20974; EC 2.7.13.3]
* C1707_25595: hybrid sensor histidine kinase/response regulator [K20974; EC 2.7.13.3]
